Prephenate biosynthesis in Pseudaquabacterium pictum

Class: Metabolic intermediate biosynthesis. Proteins placed by automatic annotation (unreviewed entries).

Sub-pathway: prephenate from chorismate
Step 1 of 1: chorismate mutase (EC 5.4.99.5); prephenate dehydratase (EC 4.2.1.51). Genes: AQPW35_17330 (A0A480ARJ2)
  chorismate = prephenate [RHEA:13897]
  prephenate + H(+) = 3-phenylpyruvate + CO2 + H2O [RHEA:21648]
